Pentose phosphate pathway in Paraburkholderia fungorum
Subsystem of Paraburkholderia_fungorum_MAG_03__testmultiplegenomes_RAST_fbamodel_SEED_model (TheMEMOLab/SalmonMicrobialGenomeAtlas_SMGA), a genome-scale metabolic model of Paraburkholderia fungorum. It holds 19 reactions and 26 genes.
The model file names no subsystems; reactions are grouped by the subsystem or pathway that their identifiers have in BiGG, VMH, KEGG or MetaCyc, so a group may be only a fragment of its pathway.

- ATP + 2-keto-3-deoxygluconate -> ADP + H+ + 2-Keto-3-deoxy-6-phosphogluconate in the cytosol_0. ATP:2-dehydro-3-deoxy-D-gluconate 6-phosphotransferase (EC 2.7.1.178, 2.7.1.45), encoded by Paraburkholderia_fungorum_MAG_03__testmultiplegenomes.RAST.CDS.938.
- 2-Keto-3-deoxy-6-phosphogluconate -> Pyruvate + Glyceraldehyde3-phosphate in the cytosol_0. 2 dehydro 3 deoxy D gluconate 6 phosphate D glyceraldehyde 3 phosphate lyase (EC 4.1.2.-, 4.1.2.14), encoded by Paraburkholderia_fungorum_MAG_03__testmultiplegenomes.RAST.CDS.4732.
- Glyceraldehyde3-phosphate + Sedoheptulose7-phosphate <-> D-fructose-6-phosphate + D-Erythrose4-phosphate in the cytosol_0. sedoheptulose 7 phosphate D glyceraldehyde 3 phosphate glyceronetransferase (EC 2.2.1.2), encoded by Paraburkholderia_fungorum_MAG_03__testmultiplegenomes.RAST.CDS.24.
- Glyceraldehyde3-phosphate + Sedoheptulose7-phosphate <-> ribose-5-phosphate + D-Xylulose5-phosphate in the cytosol_0. Sedoheptulose 7 phosphate D glyceraldehyde 3 phosphate glycolaldehyde transferase (EC 2.2.1.1), encoded by (Paraburkholderia_fungorum_MAG_03__testmultiplegenomes.RAST.CDS.4753 or Paraburkholderia_fungorum_MAG_03__testmultiplegenomes.RAST.CDS.3434) or Paraburkholderia_fungorum_MAG_03__testmultiplegenomes.RAST.CDS.2713 or Paraburkholderia_fungorum_MAG_03__testmultiplegenomes.RAST.CDS.2712.
- ribose-5-phosphate <-> D-Ribulose5-phosphate in the cytosol_0. D ribose 5 phosphate aldose ketose isomerase (EC 5.3.1.6), encoded by Paraburkholderia_fungorum_MAG_03__testmultiplegenomes.RAST.CDS.5425.
- D-Ribulose5-phosphate <-> D-Xylulose5-phosphate in the cytosol_0. D-Ribulose-5-phosphate 3-epimerase (EC 5.1.3.1), encoded by Paraburkholderia_fungorum_MAG_03__testmultiplegenomes.RAST.CDS.3391.
- Phosphate + D-Xylulose5-phosphate -> H2O + Glyceraldehyde3-phosphate + Acetylphosphate in the cytosol_0. D Xylulose 5 phosphate D glyceraldehyde 3 phosphate lyase adding phosphate acetyl phosphate forming (EC 4.1.2.22, 4.1.2.9), encoded by Paraburkholderia_fungorum_MAG_03__testmultiplegenomes.RAST.CDS.3416.
- deoxyribose-5-phosphate <-> Acetaldehyde + Glyceraldehyde3-phosphate in the cytosol_0. 2 deoxy D ribose 5 phosphate acetaldehyde lyase D glyceraldehyde 3 phosphate forming (EC 4.1.2.4), encoded by Paraburkholderia_fungorum_MAG_03__testmultiplegenomes.RAST.CDS.3572.
- ATP + ribose-5-phosphate <-> AMP + H+ + PRPP in the cytosol_0. ATP D ribose 5 phosphate diphosphotransferase (EC 2.7.6.1), encoded by Paraburkholderia_fungorum_MAG_03__testmultiplegenomes.RAST.CDS.4923.
- H2O + 6-phospho-D-glucono-1-5-lactone -> H+ + 6-Phospho-D-gluconate in the cytosol_0. 6-Phospho-D-glucono-1,5-lactone lactonohydrolase (EC 3.1.1.31), encoded by Paraburkholderia_fungorum_MAG_03__testmultiplegenomes.RAST.CDS.2123.
- 6-Phospho-D-gluconate -> H2O + 2-Keto-3-deoxy-6-phosphogluconate in the cytosol_0. 6 Phospho D gluconate hydro lyase2 dehydro 3 deoxy 6 phospho D gluconate forming (EC 4.2.1.12), encoded by Paraburkholderia_fungorum_MAG_03__testmultiplegenomes.RAST.CDS.4733.
- NADP + 6-Phospho-D-gluconate -> NADPH + CO2 + D-Ribulose5-phosphate in the cytosol_0. 6-Phospho-D-gluconate:NADP+ 2-oxidoreductase (decarboxylating) (EC 1.1.1.351, 1.1.1.44), encoded by (Paraburkholderia_fungorum_MAG_03__testmultiplegenomes.RAST.CDS.2342 or Paraburkholderia_fungorum_MAG_03__testmultiplegenomes.RAST.CDS.3421) or (Paraburkholderia_fungorum_MAG_03__testmultiplegenomes.RAST.CDS.2342 or Paraburkholderia_fungorum_MAG_03__testmultiplegenomes.RAST.CDS.3421).
- 6-Phospho-D-gluconate -> H2O + 2-Dehydro-3-deoxy-D-galactonate 6-phosphate in the cytosol_0. 6-Phospho-D-gluconate hydro-lyase(2-dehydro-3-deoxy-6-phospho-D-gluconate-forming) (EC 4.2.1.12), encoded by Paraburkholderia_fungorum_MAG_03__testmultiplegenomes.RAST.CDS.4733.
- ATP + D-Ribose -> ADP + H+ + ribose-5-phosphate in the cytosol_0. ATP:D-ribose 5-phosphotransferase (EC 2.7.1.15), encoded by Paraburkholderia_fungorum_MAG_03__testmultiplegenomes.RAST.CDS.3575 or Paraburkholderia_fungorum_MAG_03__testmultiplegenomes.RAST.CDS.4816.
- ATP + Ribose 1,5-bisphosphate -> ADP + H+ + PRPP in the cytosol_0. ATP:ribose-1,5-bisphosphate phosphotransferase (EC 2.7.4.23), encoded by Paraburkholderia_fungorum_MAG_03__testmultiplegenomes.RAST.CDS.2376.
- ADP + H+ + deoxyribose-5-phosphate <-> ATP + Thyminose in the cytosol_0. Deoxyribokinase (EC 2.7.1.15), encoded by Paraburkholderia_fungorum_MAG_03__testmultiplegenomes.RAST.CDS.3575 or Paraburkholderia_fungorum_MAG_03__testmultiplegenomes.RAST.CDS.4816.
- H2O + Gluconolactone -> H+ + GLCN in the cytosol_0. D-Glucono-1,5-lactone lactonohydrolase (EC 3.1.1.17), encoded by Paraburkholderia_fungorum_MAG_03__testmultiplegenomes.RAST.CDS.3793 or Paraburkholderia_fungorum_MAG_03__testmultiplegenomes.RAST.CDS.5555 or Paraburkholderia_fungorum_MAG_03__testmultiplegenomes.RAST.CDS.490.
- ATP + GLCN -> ADP + H+ + 6-Phospho-D-gluconate in the cytosol_0. ATP:D-Gluconate 6-phosphotransferase (EC 2.7.1.12), encoded by Paraburkholderia_fungorum_MAG_03__testmultiplegenomes.RAST.CDS.4730.
- FAD + H+ + GLCN <-> 2-Dehydro-D-gluconate + FADH2 in the cytosol_0. D-Gluconate:(acceptor) 2-oxidoreductase (EC 1.1.99.3), encoded by Paraburkholderia_fungorum_MAG_03__testmultiplegenomes.RAST.CDS.4841 or Paraburkholderia_fungorum_MAG_03__testmultiplegenomes.RAST.CDS.4840 or Paraburkholderia_fungorum_MAG_03__testmultiplegenomes.RAST.CDS.4842.